One subsystem of EMBL GEMs Jonesia denitrificans DSM 20603, a genome-scale metabolic model of Jonesia denitrificans DSM 20603: 4 reactions and 4 genes.
The model file names no subsystems; reactions are grouped by the subsystem or pathway that their identifiers have in BiGG, VMH, KEGG or MetaCyc, so a group may be only a fragment of its pathway.

1. Alanine racemase, EC 5.1.1.1
   L-Alanine <-> D-Alanine  (cytosol)
   Genes: WP_015770919.1

2. L-aspartate oxidase, EC 1.4.3.2
   L-Aspartate + H2O + O2 -> Hydrogen peroxide + Ammonium + Oxaloacetate  (cytosol)
   Genes: WP_015772359.1

3. Aspartate transaminase, EC 2.6.1.1
   2-Oxoglutarate + L-Aspartate <-> L-Glutamate + Oxaloacetate  (cytosol)
   Genes: WP_012805960.1

4. L-aspartase, EC 4.3.1.1
   L-Aspartate -> Fumarate + Ammonium  (cytosol)
   Genes: WP_015771436.1

Genes: WP_015770919.1, WP_015772359.1, WP_015771436.1, WP_012805960.1

Subsystem: Alanine and Aspartate Metabolism